2-deoxy-D-ribose 1-phosphate degradation in Buttiauxella izardii

Class: Carbohydrate degradation. Proteins placed by automatic annotation (unreviewed entries).

Sub-pathway: D-glyceraldehyde 3-phosphate and acetaldehyde from 2-deoxy-alpha-D-ribose 1-phosphate
Step 2 of 2: deoxyribose-phosphate aldolase (EC 4.1.2.4). Genes: deoC (D6029_10850, A0A3A5JQW2)
  2-deoxy-D-ribose 5-phosphate = D-glyceraldehyde 3-phosphate + acetaldehyde [RHEA:12821]
